Organism: Streptomyces gilvosporeus. Proteins placed by automatic annotation (unreviewed entries).

Other members. Genes: lspA (B1H19_12275, A0A1V0TPP8)

Pathway: lipoprotein biosynthesis (signal peptide cleavage) (protein modification) in Streptomyces gilvosporeus.
